Organism: Knoellia locipacati. Proteins placed by automatic annotation (unreviewed entries).

Member: D-alanine--D-alanine ligase (EC 6.3.2.4). Genes: ddl (KLO01_01740, A0A512SW20)
  2 D-alanine + ATP = D-alanyl-D-alanine + ADP + phosphate + H(+) [RHEA:11224]
Member: UDP-N-acetylmuramate dehydrogenase (EC 1.3.1.98). Genes: murB (KLO01_20410, A0A512T1F5)
  UDP-N-acetyl-alpha-D-muramate + NADP(+) = UDP-N-acetyl-3-O-(1-carboxyvinyl)-alpha-D-glucosamine + NADPH + H(+) [RHEA:12248]
Member: glutamate racemase (EC 5.1.1.3). Genes: murI (KLO01_33300, A0A512T537)
  L-glutamate = D-glutamate [RHEA:12813]
Member: UDP-N-acetylmuramoyl-L-alanine--D-glutamate ligase (EC 6.3.2.9). Genes: murD (KLO01_32190, A0A512T4R1)
  UDP-N-acetyl-alpha-D-muramoyl-L-alanine + D-glutamate + ATP = UDP-N-acetyl-alpha-D-muramoyl-L-alanyl-D-glutamate + ADP + phosphate + H(+) [RHEA:16429]
Member: UDP-N-acetylmuramate--L-alanine ligase (EC 6.3.2.8). Genes: murC (KLO01_32160, A0A512T4P5)
  UDP-N-acetyl-alpha-D-muramate + L-alanine + ATP = UDP-N-acetyl-alpha-D-muramoyl-L-alanine + ADP + phosphate + H(+) [RHEA:23372]
Member: UDP-N-acetylmuramoyl-L-alanyl-D-glutamate--2,6-diaminopimelate ligase (EC 6.3.2.13). Genes: murE (KLO01_32220, A0A512T4M5)
  UDP-N-acetyl-alpha-D-muramoyl-L-alanyl-D-glutamate + meso-2,6-diaminopimelate + ATP = UDP-N-acetyl-alpha-D-muramoyl-L-alanyl-gamma-D-glutamyl-meso-2,6-diaminopimelate + ADP + phosphate + H(+) [RHEA:23676]
Member: UDP-N-acetylmuramoyl-tripeptide--D-alanyl-D-alanine ligase (EC 6.3.2.10). Genes: murF (KLO01_32210, A0A512T4N0)
  D-alanyl-D-alanine + UDP-N-acetyl-alpha-D-muramoyl-L-alanyl-gamma-D-glutamyl-meso-2,6-diaminopimelate + ATP = UDP-N-acetyl-alpha-D-muramoyl-L-alanyl-gamma-D-glutamyl-meso-2,6-diaminopimeloyl-D-alanyl-D-alanine + ADP + phosphate + H(+) [RHEA:28374]
Member: phospho-N-acetylmuramoyl-pentapeptide-transferase (EC 2.7.8.13). Genes: mraY (KLO01_32200, A0A512T4T6)
  UDP-N-acetyl-alpha-D-muramoyl-L-alanyl-gamma-D-glutamyl-meso-2,6-diaminopimeloyl-D-alanyl-D-alanine + di-trans,octa-cis-undecaprenyl phosphate = di-trans,octa-cis-undecaprenyl diphospho-N-acetyl-alpha-D-muramoyl-L-alanyl-D-glutamyl-meso-2,6-diaminopimeloyl-D-alanyl-D-alanine + UMP [RHEA:28386]
Member: undecaprenyldiphospho-muramoylpentapeptide beta-N-acetylglucosaminyltransferase (EC 2.4.1.227). Genes: murG (KLO01_32170, A0A512T4M7)
  di-trans,octa-cis-undecaprenyl diphospho-N-acetyl-alpha-D-muramoyl-L-alanyl-D-glutamyl-meso-2,6-diaminopimeloyl-D-alanyl-D-alanine + UDP-N-acetyl-alpha-D-glucosamine = di-trans,octa-cis-undecaprenyl diphospho-[N-acetyl-alpha-D-glucosaminyl-(1->4)]-N-acetyl-alpha-D-muramoyl-L-alanyl-D-glutamyl-meso-2,6-diaminopimeloyl-D-alanyl-D-alanine + UDP + H(+) [RHEA:31227]
Other members. Genes: KLO01_09740 (A0A512SY87), KLO01_21960 (A0A512T1S6)

Pathway: peptidoglycan biosynthesis (cell wall biogenesis) in Knoellia locipacati.
